Gluconeogenesis in Tannockella kyphosi BP52G

Genome GCF_021054785.1 (Erysipelotrichia); 2 of 6 orthologous groups present.

- PpsA, Phosphoenolpyruvate synthase/pyruvate phosphate dikinase (COG0574; EC 2.7.9.1;EC 2.7.9.2): LRR82_RS02445 (WP_249029918.1, 888 aa)
- FbpC, Fructose-1,6-bisphosphatase (COG3855; EC 3.1.3.11): LRR82_RS10450 (WP_249029388.1, 576 aa)
Not found in this genome: PckA (COG1866), PckG (COG1274), Fbp (COG0158), SuhB (COG0483)
